Organism: Methanoplanus limicola DSM 2279. Proteins placed by automatic annotation (unreviewed entries).

Other members. Genes: thyA (Metlim_0930, H1YYF4)

Pathway: dTTP biosynthesis (pyrimidine metabolism) in Methanoplanus limicola DSM 2279.
